One subsystem of Gut microbiome atlas model msp_1186, a genome-scale metabolic model of [Corallococcus] sp. CAG:1435 (metagenomic species pangenome msp_1186): 3 reactions.
The model file names no subsystems; reactions are grouped by the subsystem or pathway that their identifiers have in BiGG, VMH, KEGG or MetaCyc, so a group may be only a fragment of its pathway.

- Phosphate + Acetyl-CoA + H+ <=> CoA + Acetylphosphate in the cytosol. Acetyl-CoA:orthophosphate acetyltransferase (EC 2.3.1.8), no gene assigned.
- ADP + Acetylphosphate => ATP + Acetate + H+ in the cytosol. ATP:acetate phosphotransferase (EC 2.7.2.1, 2.7.2.15), no gene assigned.
- H2O + NAD + 3-Sulfinoalanine => NADH + H+ + L-Cysteate in the cytosol. rxn01758, no gene assigned.

Subsystem: Taurine and hypotaurine metabolism